Organism: Pyrenophora seminiperda CCB06. Proteins placed by automatic annotation (unreviewed entries).

Sub-pathway: S-methyl-5-thio-alpha-D-ribose 1-phosphate from S-methyl-5'-thioadenosine (phosphorylase route)
Step 1 of 1: S-methyl-5'-thioadenosine phosphorylase (EC 2.4.2.28). Genes: GMOD_00002506 (A0A3M7M2J9)
  S-methyl-5'-thioadenosine + phosphate = 5-(methylsulfanyl)-alpha-D-ribose 1-phosphate + adenine [RHEA:11852]

Sub-pathway: L-methionine from S-methyl-5-thio-alpha-D-ribose 1-phosphate
Step 2 of 6: methylthioribulose 1-phosphate dehydratase (EC 4.2.1.109). Genes: MDE1 (GMOD_00002002, A0A3M7LWV5)
  5-(methylsulfanyl)-D-ribulose 1-phosphate = 5-methylsulfanyl-2,3-dioxopentyl phosphate + H2O [RHEA:15549]
Step 5 of 6: acireductone dioxygenase (Ni(2+)-requiring) (EC 1.13.11.53); acireductone dioxygenase (Fe(2+)-requiring) (EC 1.13.11.54). Genes: ADI1 (GMOD_00009021, A0A3M7MFJ1)
  1,2-dihydroxy-5-(methylsulfanyl)pent-1-en-3-one + O2 = 3-(methylsulfanyl)propanoate + CO + formate + 2 H(+) [RHEA:14161]
  1,2-dihydroxy-5-(methylsulfanyl)pent-1-en-3-one + O2 = 4-methylsulfanyl-2-oxobutanoate + formate + 2 H(+) [RHEA:24504]

Pathway: L-methionine biosynthesis via salvage pathway (amino-acid biosynthesis) in Pyrenophora seminiperda CCB06.
